# Carbohydrate metabolism > fermentation > acetic acid biosynthesis > aldehyde dehydrogenase (ALDH2B)

Organism: Elaeis guineensis
Source: MapMan bin assignment (PLAZA 5.0)

Genes assigned to this bin (3):
- p5.00_sc00042_p0093
- p5.00_sc00020_p0035
- p5.00_sc00005_p0139

Identifier: 3.11.1.3
Parent bin: Carbohydrate metabolism > fermentation > acetic acid biosynthesis
